Glycogen metabolism in Moschus moschiferus

Class: Glycan biosynthesis. Proteins placed by automatic annotation (unreviewed entries).

Other members. Genes: PHKA1 (A0A8C6CHP8), PHKB (A0A8C6D1B4), PHKA2 (A0A8C6DUX9)
